Pathway: Pantothenate and CoA biosynthesis - Helicobacter enhydrae
KEGG pathway het00770
Organism: Helicobacter enhydrae (Prokaryotes > Bacteria > Campylobacterota > Helicobacter)
The steps and any description are KEGG's general ones. This genome's genes are matched to them by orthology.
Class: Metabolism > Metabolism of cofactors and vitamins

## Coenzyme A biosynthesis, pantothenate => CoA (module M00120, complete in this genome)
Step 1: Pantothenate => D-4'-Phosphopantothenate. ATP + Pantothenate <=> ADP + D-4'-Phosphopantothenate (R03018, EC 2.7.1.33). Catalysed by type III pantothenate kinase: BBW65_02060.
Step 2: D-4'-Phosphopantothenate => (R)-4'-Phosphopantothenoyl-L-cysteine. CTP + D-4'-Phosphopantothenate + L-Cysteine <=> CMP + Diphosphate + (R)-4'-Phosphopantothenoyl-L-cysteine (R04231, EC 6.3.2.5). Catalysed by phosphopantothenoylcysteine decarboxylase / phosphopantothenate---cysteine ligase: BBW65_01150.
Step 3: (R)-4'-Phosphopantothenoyl-L-cysteine => Pantetheine 4'-phosphate. (R)-4'-Phosphopantothenoyl-L-cysteine <=> Pantetheine 4'-phosphate + CO2 (R03269, EC 4.1.1.36). Catalysed by phosphopantothenoylcysteine decarboxylase / phosphopantothenate---cysteine ligase: BBW65_01150.
Step 4: Pantetheine 4'-phosphate <=> Dephospho-CoA. ATP + Pantetheine 4'-phosphate <=> Diphosphate + Dephospho-CoA (R03035, EC 2.7.7.3). Catalysed by pantetheine-phosphate adenylyltransferase: BBW65_06700.
Step 5: Dephospho-CoA => CoA. ATP + Dephospho-CoA <=> ADP + CoA (R00130, EC 2.7.1.24). Catalysed by dephospho-CoA kinase: BBW65_00715.

## Pantothenate biosynthesis, valine/L-aspartate => pantothenate (module M00119, partly present)
Step 1: L-Valine <=> 3-Methyl-2-oxobutanoic acid. Reaction R01214. No gene is listed for this step.
Step 2: 3-Methyl-2-oxobutanoic acid => 2-Dehydropantoate. 5,10-Methylenetetrahydrofolate + 3-Methyl-2-oxobutanoic acid + H2O <=> Tetrahydrofolate + 2-Dehydropantoate (R01226, EC 2.1.2.11). Catalysed by 3-methyl-2-oxobutanoate hydroxymethyltransferase: BBW65_05890.
Step 3: 2-Dehydropantoate <=> (R)-Pantoate. Reaction R02472. No gene is listed for this step.
Step 4: New starting compound: L-Aspartate => beta-Alanine. L-Aspartate <=> beta-Alanine + CO2 (R00489, EC 4.1.1.11). Catalysed by aspartate 1-decarboxylase: BBW65_00295.
Step 5: (R)-Pantoate + beta-Alanine => Pantothenate. ATP + (R)-Pantoate + beta-Alanine <=> AMP + Diphosphate + Pantothenate (R02473, EC 6.3.2.1). Catalysed by pantoate--beta-alanine ligase: BBW65_03910.

## Further reactions
CoA + Apo-[acyl-carrier protein] => Acyl-carrier protein + Adenosine 3',5'-bisphosphate. CoA + Apo-[acyl-carrier protein] <=> Adenosine 3',5'-bisphosphate + Acyl-carrier protein (R01625, EC 2.7.8.7). Catalysed by holo-[acyl-carrier protein] synthase: BBW65_02870.
(S)-2-Acetolactate => (R)-2,3-Dihydroxy-3-methylbutanoate. (R)-2,3-Dihydroxy-3-methylbutanoate + NADP+ <=> (S)-2-Acetolactate + NADPH + H+ (R04439, EC 1.1.1.86). Catalysed by ketol-acid reductoisomerase: BBW65_05005.
Pantetheine => Pantetheine 4'-phosphate. ATP + Pantetheine <=> ADP + Pantetheine 4'-phosphate (R02971, EC 2.7.1.33). Catalysed by type III pantothenate kinase: BBW65_02060.
N-((R)-Pantothenoyl)-L-cysteine => (R)-4'-Phosphopantothenoyl-L-cysteine. ATP + N-((R)-Pantothenoyl)-L-cysteine <=> ADP + (R)-4'-Phosphopantothenoyl-L-cysteine (R04391, EC 2.7.1.33). Catalysed by type III pantothenate kinase: BBW65_02060.

## Modules complete in this genome
Coenzyme A biosynthesis, pantothenate => CoA (M00120)
